Organism: Roseovarius bejariae. Proteins placed by automatic annotation (unreviewed entries).

Member: tRNA (guanine(46)-N(7))-methyltransferase (EC 2.1.1.33). Genes: trmB (FDP25_14685, A0A844CTB3)
  guanosine(46) in tRNA + S-adenosyl-L-methionine = N(7)-methylguanosine(46) in tRNA + S-adenosyl-L-homocysteine [RHEA:42708]

Pathway: N(7)-methylguanine-tRNA biosynthesis (trna modification) in Roseovarius bejariae.
